Organism: Nitrosospira lacus. Proteins placed by automatic annotation (unreviewed entries).

Sub-pathway: CoA from (R)-pantothenate
Step 1 of 5: pantothenate kinase (EC 2.7.1.33). Genes: coaX (EBAPG3_013415, A0A1W6SSA2)
  (R)-pantothenate + ATP = (R)-4'-phosphopantothenate + ADP + H(+) [RHEA:16373]
Step 3 of 5: phosphopantothenoylcysteine decarboxylase (EC 4.1.1.36); phosphopantothenate--cysteine ligase (CTP) (EC 6.3.2.5). Genes: coaBC (EBAPG3_013670, A0A1W6SSD9)
  N-[(R)-4-phosphopantothenoyl]-L-cysteine + H(+) = (R)-4'-phosphopantetheine + CO2 [RHEA:16793]
  (R)-4'-phosphopantothenate + L-cysteine + CTP = N-[(R)-4-phosphopantothenoyl]-L-cysteine + CMP + diphosphate + H(+) [RHEA:19397]
Step 4 of 5: pantetheine-phosphate adenylyltransferase (EC 2.7.7.3). Genes: coaD (EBAPG3_002780, A0A1W6SLV9)
  (R)-4'-phosphopantetheine + ATP + H(+) = 3'-dephospho-CoA + diphosphate [RHEA:19801]
Step 5 of 5: dephospho-CoA kinase (EC 2.7.1.24). Genes: coaE (EBAPG3_013635, A0A1W6SSE2)
  3'-dephospho-CoA + ATP = ADP + CoA + H(+) [RHEA:18245]

Pathway: coenzyme A biosynthesis (cofactor biosynthesis) in Nitrosospira lacus.
